Siroheme biosynthesis in Croceibacterium salegens

Class: Porphyrin-containing compound metabolism. Proteins placed by automatic annotation (unreviewed entries).

Sub-pathway: sirohydrochlorin from precorrin-2
Step 1 of 1: precorrin-2 dehydrogenase (EC 1.3.1.76). Genes: GRI89_07530 (A0A6I4SWD8)
  precorrin-2 + NAD(+) = sirohydrochlorin + NADH + 2 H(+) [RHEA:15613]

Not placed at a step:
Other members. Genes: cobA (GRI89_00400, A0A6I4SQB7), cobA (GRI89_15810, A0A6I4T086)
